One subsystem of EMBL GEMs Fibrella aestuarina BUZ 2, a genome-scale metabolic model of Fibrella aestuarina BUZ 2: 3 reactions and 3 genes.
The model file names no subsystems; reactions are grouped by the subsystem or pathway that their identifiers have in BiGG, VMH, KEGG or MetaCyc, so a group may be only a fragment of its pathway.

- FMN + H2O → Phosphate + Riboflavin in the cytosol. ACP1 FMN (EC 3.1.3.2), encoded by WP_015330566.1.
- GTP + 3 H2O → Formate + 2 H+ + Diphosphate + 2 5 Diamino 6 hydroxy 4 5 phosphoribosylamino pyrimidine in the cytosol. GTP cyclohydrolase II, encoded by WP_015329764.1.
- H+ + H2O + 2 5 Diamino 6 hydroxy 4 5 phosphoribosylamino pyrimidine → 5-Amino-6-(5'-phosphoribosylamino)uracil + Ammonium in the cytosol. Diaminohydroxyphosphoribosylaminopyrimidine deaminase, encoded by WP_015334475.1.

Genes: WP_015330566.1, WP_015334475.1, WP_015329764.1

Subsystem: Riboflavin metabolism